Organism: Sorghum bicolor
Source: MapMan bin assignment (PLAZA 5.0)

Genes assigned to this bin (3):
- LOC8057378 (40S ribosomal protein S23)
- LOC8072558 (40S ribosomal protein S23)
- LOC8085434 (40S ribosomal protein S23)

MapMan bin: Protein biosynthesis > ribosome biogenesis > small ribosomal subunit (SSU) > SSU proteome > component RPS23
Identifier: 17.1.3.1.24
Parent bin: Protein biosynthesis > ribosome biogenesis > small ribosomal subunit (SSU) > SSU proteome
